7-cyano-7-deazaguanine biosynthesis in Stenotrophomonas acidaminiphila

Class: Purine metabolism. Proteins placed by automatic annotation (unreviewed entries).

Member: 6-carboxytetrahydropterin synthase (EC 4.1.2.50). Genes: ptps (AOT14_05980, A0A0R0DY25)
  7,8-dihydroneopterin 3'-triphosphate + H2O = 6-carboxy-5,6,7,8-tetrahydropterin + triphosphate + acetaldehyde + 2 H(+) [RHEA:27966]
Member: 7-carboxy-7-deazaguanine synthase (EC 4.3.99.3). Genes: queE (AOT14_11240, A0A0R0E429)
  6-carboxy-5,6,7,8-tetrahydropterin + H(+) = 7-carboxy-7-carbaguanine + NH4(+) [RHEA:27974]
Member: 7-cyano-7-deazaguanine synthase (EC 6.3.4.20). Genes: queC (AOT14_11250, A0A0R0DS19)
  7-carboxy-7-carbaguanine + NH4(+) + 2 ATP = 7-cyano-7-carbaguanine + 2 AMP + 2 diphosphate + 2 H(+) [RHEA:27982]
